FOXJ3: predicted functional interactions
Reactome functional interaction network. Organism: Homo sapiens.

- FOXJ3 has a predicted functional interaction (classifier score) with EYA4 (0.92), FOXR2 (0.91), GPBP1L1 (0.88), MED23 (0.93), MED4 (0.91), SOX13 (0.95), ZBTB10 (0.91), ZFX (0.89).